Protein homeostasis > ubiquitin-proteasome system > ubiquitin-fold protein conjugation > ubiquitin conjugation (ubiquitylation) > ubiquitin-ligase E3 activities > RBR-type E3 ligase activities > E3 ubiquitin ligase (RBR-Ariadne)
Allium sativum, MapMan bin assignment (PLAZA 5.0)

Identifier: 19.2.2.1.4.4.1
Parent bin: Protein homeostasis > ubiquitin-proteasome system > ubiquitin-fold protein conjugation > ubiquitin conjugation (ubiquitylation) > ubiquitin-ligase E3 activities > RBR-type E3 ligase activities

Genes assigned to this bin (7):
- Asa0G03891
- Asa1G02129
- Asa0G01532
- Asa5G03686
- Asa4G04826
- Asa8G00634
- Asa2G01660
